# Cellular respiration > oxidative phosphorylation > cytochrome c reductase complex

Organism: Trifolium pratense
Source: MapMan bin assignment (PLAZA 5.0)

Cellular respiration > oxidative phosphorylation > cytochrome c reductase complex > component cytochrome b (1):
TPR.G36555

Cellular respiration > oxidative phosphorylation > cytochrome c reductase complex > component cytochrome c1 (1):
- TPR.G7515

Cellular respiration > oxidative phosphorylation > cytochrome c reductase complex > peptidase component MPP heterodimer (3):
- TPR.G1214
- TPR.G15141
- TPR.G23444

Cellular respiration > oxidative phosphorylation > cytochrome c reductase complex > Rieske iron-sulphur component UCR1 (1):
TPR.G15421

Cellular respiration > oxidative phosphorylation > cytochrome c reductase complex > component QCR6 (1):
- TPR.G19749

Cellular respiration > oxidative phosphorylation > cytochrome c reductase complex > component QCR7 (1):
- TPR.G15658

Cellular respiration > oxidative phosphorylation > cytochrome c reductase complex > component QCR8 (1):
TPR.G7542

Cellular respiration > oxidative phosphorylation > cytochrome c reductase complex > component QCR9 (1):
TPR.G19525

Identifier: 2.4.3
Parent bin: Cellular respiration > oxidative phosphorylation
Child terms with annotated genes: Cellular respiration > oxidative phosphorylation > cytochrome c reductase complex > component cytochrome b (1); Cellular respiration > oxidative phosphorylation > cytochrome c reductase complex > component cytochrome c1 (1); Cellular respiration > oxidative phosphorylation > cytochrome c reductase complex > peptidase component MPP heterodimer (3); Cellular respiration > oxidative phosphorylation > cytochrome c reductase complex > Rieske iron-sulphur component UCR1 (1); Cellular respiration > oxidative phosphorylation > cytochrome c reductase complex > component QCR6 (1); Cellular respiration > oxidative phosphorylation > cytochrome c reductase complex > component QCR7 (1); Cellular respiration > oxidative phosphorylation > cytochrome c reductase complex > component QCR8 (1); Cellular respiration > oxidative phosphorylation > cytochrome c reductase complex > component QCR9 (1)
